Organism: Acetobacter oryzoeni. Proteins placed by automatic annotation (unreviewed entries).

Sub-pathway: propanoate from L-threonine
Step 1 of 4: threonine ammonia-lyase (EC 4.3.1.19); L-serine ammonia-lyase (EC 4.3.1.17). Genes: EOV40_004480 (A0A5B9GH36)
  L-threonine = 2-oxobutanoate + NH4(+) [RHEA:22108]
  L-serine = pyruvate + NH4(+) [RHEA:19169]

Pathway: L-threonine degradation via propanoate pathway (amino-acid degradation) in Acetobacter oryzoeni.
